Organism: Cercospora berteroae. Proteins placed by automatic annotation (unreviewed entries).

Member: adenylyl-sulfate kinase (EC 2.7.1.25); sulfate adenylyltransferase (EC 2.7.7.4). Genes: MET3 (CBER1_04323, A0A2S6CJA6)
  adenosine 5'-phosphosulfate + ATP = 3'-phosphoadenylyl sulfate + ADP + H(+) [RHEA:24152]
  sulfate + ATP + H(+) = adenosine 5'-phosphosulfate + diphosphate [RHEA:18133]

Pathway: sulfate assimilation (sulfur metabolism) in Cercospora berteroae.
